Tricarboxylic acid cycle in Trichinella spiralis

Class: Carbohydrate metabolism. Proteins placed by automatic annotation (unreviewed entries).

Sub-pathway: isocitrate from oxaloacetate
Step 1 of 2: citrate synthase (unknown stereospecificity) (EC 2.3.3.16); citrate (Si)-synthase (EC 2.3.3.1). Genes: T01_12404 (E5SV78)
  oxaloacetate + acetyl-CoA + H2O = citrate + CoA + H(+) [RHEA:16845]
Step 2 of 2: aconitate hydratase (EC 4.2.1.3). Genes: aco-2 (T01_14186, A0A0V1BQT2)
  citrate = D-threo-isocitrate [RHEA:10336]

Sub-pathway: succinate from succinyl-CoA (ligase route)
Step 1 of 1: succinate--CoA ligase (ADP-forming) (EC 6.2.1.5). Genes: SUCLA2 (T01_7504, A0A0V1AVM0)
  succinate + ATP + CoA = succinyl-CoA + ADP + phosphate [RHEA:17661]
Step 1 of 1: succinate--CoA ligase (ADP-forming) (EC 6.2.1.5); succinate--CoA ligase (GDP-forming) (EC 6.2.1.4). Genes: NT5C2 (T01_8657, A0A0V1BXE7)
  succinate + ATP + CoA = succinyl-CoA + ADP + phosphate [RHEA:17661]
  GTP + succinate + CoA = succinyl-CoA + GDP + phosphate [RHEA:22120]

Sub-pathway: fumarate from succinate (eukaryal route)
Step 1 of 1: succinate dehydrogenase (EC 1.3.5.1). Genes: sdhb-1 (T01_13156, A0A0V1B651), sdha-1 (T01_12115, A0A0V1BVM4)
  a quinone + succinate = fumarate + a quinol [RHEA:40523]

Not placed at a step:
Other members. Genes: Fh (T01_4532, A0A0V1C2N3)
